Transport, Inner Membrane in Micromonospora rifamycinica DSM 44983
Subsystem of EMBL GEMs Micromonospora rifamycinica DSM 44983, a genome-scale metabolic model of Micromonospora rifamycinica DSM 44983. It holds 106 reactions and 62 genes.
The model file names no subsystems; reactions are grouped by the subsystem or pathway that their identifiers have in BiGG, VMH, KEGG or MetaCyc, so a group may be only a fragment of its pathway.

reaction | equation | compartment | EC | gene rule | PMID
1,2 diacylglycerol transport via flipping (periplasm to cytoplasm, n-C16:0) | 1,2-Diacyl-sn-glycerol (dihexadecanoyl, n-C16:0) [periplasm] -> 1,2-Diacyl-sn-glycerol (dihexadecanoyl, n-C16:0) [cytosol] | several | - | - | -
1,2 diacylglycerol transport via flipping (periplasm to cytoplasm, n-C16:1) | 1,2-Diacyl-sn-glycerol (dihexadec-9-enoyl, n-C16:1) [periplasm] -> 1,2-Diacyl-sn-glycerol (dihexadec-9-enoyl, n-C16:1) [cytosol] | several | - | - | -
1,2 diacylglycerol transport via flipping (periplasm to cytoplasm, n-C18:1) | 1,2-Diacyl-sn-glycerol (dioctadec-11-enoyl, n-C18:1) [periplasm] -> 1,2-Diacyl-sn-glycerol (dioctadec-11-enoyl, n-C18:1) [cytosol] | several | - | - | -
2-Acyl-sn-glycero-3-phosphoethanolamine (n-C12:0) transporter via facilitated diffusion (periplasm) | 2-Acyl-sn-glycero-3-phosphoethanolamine (n-C12:0) [periplasm] -> 2-Acyl-sn-glycero-3-phosphoethanolamine (n-C12:0) [cytosol] | several | - | - | -
2-Acyl-sn-glycero-3-phosphoethanolamine (n-C14:0) transporter via facilitated diffusion (periplasm) | 2-Acyl-sn-glycero-3-phosphoethanolamine (n-C14:0) [periplasm] -> 2-Acyl-sn-glycero-3-phosphoethanolamine (n-C14:0) [cytosol] | several | - | - | -
2-Acyl-sn-glycero-3-phosphoethanolamine (n-C14:1) transporter via facilitated diffusion (periplasm) | 2-Acyl-sn-glycero-3-phosphoethanolamine (n-C14:1) [periplasm] -> 2-Acyl-sn-glycero-3-phosphoethanolamine (n-C14:1) [cytosol] | several | - | - | -
2-Acyl-sn-glycero-3-phosphoethanolamine (n-C16:0) transporter via facilitated diffusion (periplasm) | 2-Acyl-sn-glycero-3-phosphoethanolamine (n-C16:0) [periplasm] -> 2-Acyl-sn-glycero-3-phosphoethanolamine (n-C16:0) [cytosol] | several | - | - | -
2-Acyl-sn-glycero-3-phosphoethanolamine (n-C16:1) transporter via facilitated diffusion (periplasm) | 2-Acyl-sn-glycero-3-phosphoethanolamine (n-C16:1) [periplasm] -> 2-Acyl-sn-glycero-3-phosphoethanolamine (n-C16:1) [cytosol] | several | - | - | -
2-Acyl-sn-glycero-3-phosphoethanolamine (n-C18:0) transporter via facilitated diffusion (periplasm) | 2-Acyl-sn-glycero-3-phosphoethanolamine (n-C18:0) [periplasm] -> 2-Acyl-sn-glycero-3-phosphoethanolamine (n-C18:0) [cytosol] | several | - | - | -
2-Acyl-sn-glycero-3-phosphoethanolamine (n-C18:1) transporter via facilitated diffusion (periplasm) | 2-Acyl-sn-glycero-3-phosphoethanolamine (n-C18:1) [periplasm] -> 2-Acyl-sn-glycero-3-phosphoethanolamine (n-C18:1) [cytosol] | several | - | - | -
2-Acyl-sn-glycero-3-phosphoglycerol (n-C12:0) transporter via facilitated diffusion (periplasm) | 2-Acyl-sn-glycero-3-phosphoglycerol (n-C12:0) [periplasm] -> 2-Acyl-sn-glycero-3-phosphoglycerol (n-C12:0) [cytosol] | several | - | - | -
2-Acyl-sn-glycero-3-phosphoglycerol (n-C14:0) transporter via facilitated diffusion (periplasm) | 2-Acyl-sn-glycero-3-phosphoglycerol (n-C14:0) [periplasm] -> 2-Acyl-sn-glycero-3-phosphoglycerol (n-C14:0) [cytosol] | several | - | - | -
2-Acyl-sn-glycero-3-phosphoglycerol (n-C14:1) transporter via facilitated diffusion (periplasm) | 2-Acyl-sn-glycero-3-phosphoglycerol (n-C14:1) [periplasm] -> 2-Acyl-sn-glycero-3-phosphoglycerol (n-C14:1) [cytosol] | several | - | - | -
2-Acyl-sn-glycero-3-phosphoglycerol (n-C16:0) transporter via facilitated diffusion (periplasm) | 2-Acyl-sn-glycero-3-phosphoglycerol (n-C16:0) [periplasm] -> 2-Acyl-sn-glycero-3-phosphoglycerol (n-C16:0) [cytosol] | several | - | - | -
2-Acyl-sn-glycero-3-phosphoglycerol (n-C16:1) transporter via facilitated diffusion (periplasm) | 2-Acyl-sn-glycero-3-phosphoglycerol (n-C16:1) [periplasm] -> 2-Acyl-sn-glycero-3-phosphoglycerol (n-C16:1) [cytosol] | several | - | - | -
2-Acyl-sn-glycero-3-phosphoglycerol (n-C18:0) transporter via facilitated diffusion (periplasm) | 2-Acyl-sn-glycero-3-phosphoglycerol (n-C18:0) [periplasm] -> 2-Acyl-sn-glycero-3-phosphoglycerol (n-C18:0) [cytosol] | several | - | - | -
2-Acyl-sn-glycero-3-phosphoglycerol (n-C18:1) transporter via facilitated diffusion (periplasm) | 2-Acyl-sn-glycero-3-phosphoglycerol (n-C18:1) [periplasm] -> 2-Acyl-sn-glycero-3-phosphoglycerol (n-C18:1) [cytosol] | several | - | - | -
4 hydroxyphenylacetate transport in via proton symport periplasm | H+ [periplasm] + 4-Hydroxyphenylacetate [periplasm] -> H+ [cytosol] + 4-Hydroxyphenylacetate [cytosol] | several | - | WP_084261381.1 | -
4-hydroxy-L-threonine transport | H+ [periplasm] + 4-Hydroxy-L-threonine [periplasm] <-> 4-Hydroxy-L-threonine [cytosol] + H+ [cytosol] | several | - | - | -
5-Dehydro-D-gluconate transport via proton symport, reversible (periplasm) | 5-Dehydro-D-gluconate [periplasm] + H+ [periplasm] <-> 5-Dehydro-D-gluconate [cytosol] + H+ [cytosol] | several | - | - | -
Acetate reversible transport via proton symport (periplasm) | Acetate [periplasm] + H+ [periplasm] <-> Acetate [cytosol] + H+ [cytosol] | several | - | WP_067310434.1 | -
Na+/Acetate symport (periplasm) | Acetate [periplasm] + Sodium [periplasm] <-> Acetate [cytosol] + Sodium [cytosol] | several | - | WP_067310434.1 | -
Adenosine transport in via proton symport (periplasm) | Adenosine [periplasm] + H+ [periplasm] <-> Adenosine [cytosol] + H+ [cytosol] | several | - | - | -
D-alanyl-D-alanine (DalaDala) transport via ABC system (periplasm) | ATP [cytosol] + H2O [cytosol] + D-Alanyl-D-alanine [periplasm] -> ADP [cytosol] + D-Alanyl-D-alanine [cytosol] + H+ [cytosol] + Phosphate [cytosol] | several | - | (WP_067308141.1 and WP_067309779.1 and WP_067312654.1 and WP_089004136.1 and WP_089004152.1) or (WP_067308141.1 and WP_067312654.1 and WP_067313216.1 and WP_089004136.1 and WP_089004152.1) | -
L-arginine transport via ABC system (periplasm) | ATP [cytosol] + H2O [cytosol] + L-Arginine [periplasm] -> ADP [cytosol] + L-Arginine [cytosol] + H+ [cytosol] + Phosphate [cytosol] | several | 3.6.3.21 | WP_067305127.1 and WP_067314357.1 | -
Arginine/ornithine antiporter (periplasm) | Ornithine [cytosol] + L-Arginine [periplasm] <-> L-Arginine [cytosol] + Ornithine [periplasm] | several | - | - | -
Putrescine/ornithine antiporter (periplasm) | Ornithine [cytosol] + Putrescine [periplasm] <-> Putrescine [cytosol] + Ornithine [periplasm] | several | - | - | -
L-ascorbate transport via PEP:Pyr PTS (periplasm) | Phosphoenolpyruvate [cytosol] + L-Ascorbate [periplasm] -> L-ascorbate-6-phosphate [cytosol] + Pyruvate [cytosol] | several | - | - | -
Pyruvate reversible transport via proton symport (periplasm) | H+ [periplasm] + Pyruvate [periplasm] <-> H+ [cytosol] + Pyruvate [cytosol] | several | - | WP_067310434.1 | -
L-aspartate transport in via proton symport (periplasm) | L-Aspartate [periplasm] + H+ [periplasm] -> L-Aspartate [cytosol] + H+ [cytosol] | several | - | WP_067304923.1 | -
Butanol transport via proton symport (periplasm) | H+ [periplasm] + Butanol [periplasm] <-> H+ [cytosol] + Butanol [cytosol] | several | - | - | -
Butanesulfonate transport via ABC system (periplasm) | ATP [cytosol] + H2O [cytosol] + Butanesulfonate [periplasm] -> ADP [cytosol] + Butanesulfonate [cytosol] + H+ [cytosol] + Phosphate [cytosol] | several | - | (WP_067308507.1 and WP_067308513.1 and WP_067313330.1) or (WP_067312226.1 and WP_067312229.1 and WP_089003853.1) | -
Butyrate transport via proton symport, reversible (periplasm) | Butyrate (n-C4:0) [periplasm] + H+ [periplasm] <-> Butyrate (n-C4:0) [cytosol] + H+ [cytosol] | several | - | WP_067310434.1 | -
Butyrate transport via sodium symport (periplasm) | Butyrate (n-C4:0) [periplasm] + Sodium [periplasm] -> Butyrate (n-C4:0) [cytosol] + Sodium [cytosol] | several | - | WP_067310434.1 | -
Benzyl alcohol transport in via proton symport (periplasm) | H+ [periplasm] + Benzyl alcohol [periplasm] -> H+ [cytosol] + Benzyl alcohol [cytosol] | several | - | - | -
Cellobiose transport via PEPPyr PTS | Phosphoenolpyruvate [cytosol] + Cellobiose [extracellular space] -> Pyruvate [cytosol] + 6pgg c [cytosol] | several | - | - | -
L-Cysteinylglycine (Cys-Gly) transport via ABC system (periplasm) | ATP [cytosol] + H2O [cytosol] + Cys-Gly [periplasm] -> ADP [cytosol] + Cys-Gly [cytosol] + H+ [cytosol] + Phosphate [cytosol] | several | - | (WP_067308141.1 and WP_067309779.1 and WP_067312654.1 and WP_089004136.1 and WP_089004152.1) or (WP_067308141.1 and WP_067312654.1 and WP_067313216.1 and WP_089004136.1 and WP_089004152.1) | -
Copper transport via ABC system (periplasm) | ATP [cytosol] + H2O [cytosol] + Cu2+ [periplasm] -> ADP [cytosol] + Cu2+ [cytosol] + H+ [cytosol] + Phosphate [cytosol] | several | 3.6.3.4 | WP_067307897.1 and WP_067307900.1 and WP_067307966.1 | -
Deoxyadenosine transport in via proton symport (periplasm) | Deoxyadenosine [periplasm] + H+ [periplasm] -> Deoxyadenosine [cytosol] + H+ [cytosol] | several | - | - | -
D-alanine transport in via proton symport (periplasm) | D-Alanine [periplasm] + H+ [periplasm] -> D-Alanine [cytosol] + H+ [cytosol] | several | - | - | -
Deoxycytidine transport in via proton symport (periplasm) | Deoxycytidine [periplasm] + H+ [periplasm] -> Deoxycytidine [cytosol] + H+ [cytosol] | several | - | - | -
Ethanesulfonate transport via ABC system (periplasm) | ATP [cytosol] + H2O [cytosol] + Ethanesulfonate [periplasm] -> ADP [cytosol] + Ethanesulfonate [cytosol] + H+ [cytosol] + Phosphate [cytosol] | several | - | (WP_067306358.1 and WP_084261229.1 and WP_084261230.1) or (WP_067308507.1 and WP_067308513.1 and WP_067313330.1) or (WP_067312226.1 and WP_067312229.1 and WP_089003853.1) or (WP_067312229.1 and WP_084261438.1 and WP_089003853.1) | -
Iron (II) transport via ABC system (GTP) (periplasm) | GTP [cytosol] + H2O [cytosol] + Fe2+ [periplasm] -> Fe2+ [cytosol] + GDP [cytosol] + H+ [cytosol] + Phosphate [cytosol] | several | - | WP_067314171.1 | -
Iron (III) transport via ABC system (GTP) (periplasm) | GTP [cytosol] + H2O [cytosol] + Fe3+ [periplasm] -> Fe3+ [cytosol] + GDP [cytosol] + H+ [cytosol] + Phosphate [cytosol] | several | - | WP_067314171.1 | -
Enterochelin transport2 via ABC system periplasm | ATP [cytosol] + Enterochelin [cytosol] + H2O [cytosol] -> ADP [cytosol] + H+ [cytosol] + Phosphate [cytosol] + Enterochelin [periplasm] | several | - | WP_067313712.1 | -
Enterochelin transport (secretion) | Enterochelin [cytosol] + H+ [periplasm] -> H+ [cytosol] + Enterochelin [periplasm] | several | - | WP_067312531.1 | -
D-galactose transport via ABC system (periplasm) | ATP [cytosol] + H2O [cytosol] + D-Galactose [periplasm] -> ADP [cytosol] + D-Galactose [cytosol] + H+ [cytosol] + Phosphate [cytosol] | several | 3.6.3.17 | (WP_067305756.1 and WP_067309551.1 and WP_089004270.1) or (WP_067305750.1 and WP_067305753.1 and WP_067305756.1 and WP_089004270.1) | -
D-galacturonate transport via proton symport, reversible (periplasm) | D-Galacturonate [periplasm] + H+ [periplasm] <-> D-Galacturonate [cytosol] + H+ [cytosol] | several | - | WP_067302994.1 | -
D-gluconate transport via proton symport, reversible (periplasm) | D-Gluconate [periplasm] + H+ [periplasm] <-> D-Gluconate [cytosol] + H+ [cytosol] | several | - | WP_089004023.1 | -
L-glutamate transport via proton symport, reversible (periplasm) | L-Glutamate [periplasm] + H+ [periplasm] <-> L-Glutamate [cytosol] + H+ [cytosol] | several | - | WP_067304923.1 | -
Glycerol transport via channel (periplasm) | Glycerol [cytosol] <-> Glycerol [periplasm] | several | - | none (spontaneous) | -
H2O transport via diffusion (periplasm) | H2O [periplasm] <-> H2O [cytosol] | several | - | WP_067312728.1 (can also be spontaneous) | -
Hexanoate transport via proton symport, reversible (periplasm) | H+ [periplasm] + Hexanoate (n-C6:0) [periplasm] <-> H+ [cytosol] + Hexanoate (n-C6:0) [cytosol] | several | - | - | -
Na+/myo-inositol symporter (periplasm) | Myo-Inositol [periplasm] + Sodium [periplasm] -> Myo-Inositol [cytosol] + Sodium [cytosol] | several | - | WP_067302962.1 | -
Isethionate transport via ABC system (periplasm) | ATP [cytosol] + H2O [cytosol] + Isethionic acid [periplasm] -> ADP [cytosol] + H+ [cytosol] + Isethionic acid [cytosol] + Phosphate [cytosol] | several | - | (WP_067306358.1 and WP_084261229.1 and WP_084261230.1) or (WP_067308507.1 and WP_067308513.1 and WP_067313330.1) or (WP_067312226.1 and WP_067312229.1 and WP_089003853.1) or (WP_067312229.1 and WP_084261438.1 and WP_089003853.1) | -
Lactose transport via proton aniport (periplasm) | Lactose [cytosol] + H+ [periplasm] -> H+ [cytosol] + Lactose [periplasm] | several | - | WP_084261237.1 | -
Methanol reversible transport via diffusion (periplasm) | Methanol [periplasm] <-> Methanol [cytosol] | several | - | none (spontaneous) | -
Methanesulfonate transport via ABC system (periplasm) | ATP [cytosol] + H2O [cytosol] + Methanesulfonate [periplasm] -> ADP [cytosol] + H+ [cytosol] + Methanesulfonate [cytosol] + Phosphate [cytosol] | several | - | (WP_067306358.1 and WP_084261229.1 and WP_084261230.1) or (WP_067308507.1 and WP_067308513.1 and WP_067313330.1) or (WP_067312226.1 and WP_067312229.1 and WP_089003853.1) or (WP_067312229.1 and WP_084261438.1 and WP_089003853.1) | -
Phosphatidate transport via ABC system (n-C16:1, periplasm) | ATP [cytosol] + H2O [cytosol] + 1,2-dihexadec-9-enoyl-sn-glycerol 3-phosphate [cytosol] -> ADP [cytosol] + H+ [cytosol] + Phosphate [cytosol] + 1,2-dihexadec-9-enoyl-sn-glycerol 3-phosphate [periplasm] | several | - | WP_067304327.1 or WP_067304644.1 | -
Phosphatidate transport via ABC system (n-C18:1, periplasm) | ATP [cytosol] + H2O [cytosol] + 1,2-dioctadec-11-enoyl-sn-glycerol 3-phosphate [cytosol] -> ADP [cytosol] + H+ [cytosol] + Phosphate [cytosol] + 1,2-dioctadec-11-enoyl-sn-glycerol 3-phosphate [periplasm] | several | - | WP_067304327.1 or WP_067304644.1 | -
Phenylacetaldehyde reversible transport via proton symport (periplasm) | H+ [periplasm] + Phenylacetaldehyde [periplasm] <-> H+ [cytosol] + Phenylacetaldehyde [cytosol] | several | - | - | -
Phosphatidylethanolamine transport via ABC system (n-C12:0, periplasm) | ATP [cytosol] + H2O [cytosol] + Phosphatidylethanolamine (didodecanoyl, n-C12:0) [cytosol] -> ADP [cytosol] + H+ [cytosol] + Phosphate [cytosol] + Phosphatidylethanolamine (didodecanoyl, n-C12:0) [periplasm] | several | - | WP_067304327.1 or WP_067304644.1 or WP_067313692.1 | -
Phosphatidylethanolamine transport via ABC system (n-C14:0, periplasm) | ATP [cytosol] + H2O [cytosol] + Phosphatidylethanolamine (ditetradecanoyl, n-C14:0) [cytosol] -> ADP [cytosol] + H+ [cytosol] + Phosphate [cytosol] + Phosphatidylethanolamine (ditetradecanoyl, n-C14:0) [periplasm] | several | - | WP_067304327.1 or WP_067304644.1 | -
Phosphatidylethanolamine transport via ABC system (n-C14:1, periplasm) | ATP [cytosol] + H2O [cytosol] + Phosphatidylethanolamine (ditetradec-7-enoyl, n-C14:1) [cytosol] -> ADP [cytosol] + H+ [cytosol] + Phosphate [cytosol] + Phosphatidylethanolamine (ditetradec-7-enoyl, n-C14:1) [periplasm] | several | - | WP_067304327.1 or WP_067304644.1 | -
Phosphatidylethanolamine transport via ABC system (n-C16:0, periplasm) | ATP [cytosol] + H2O [cytosol] + Phosphatidylethanolamine (dihexadecanoyl, n-C16:0) [cytosol] -> ADP [cytosol] + H+ [cytosol] + Phosphate [cytosol] + Phosphatidylethanolamine (dihexadecanoyl, n-C16:0) [periplasm] | several | - | WP_067304327.1 or WP_067304644.1 or WP_067313692.1 | -
Phosphatidylethanolamine transport via ABC system (n-C16:1, periplasm) | ATP [cytosol] + H2O [cytosol] + Phosphatidylethanolamine (dihexadec-9enoyl, n-C16:1) [cytosol] -> ADP [cytosol] + H+ [cytosol] + Phosphate [cytosol] + Phosphatidylethanolamine (dihexadec-9enoyl, n-C16:1) [periplasm] | several | - | WP_067304327.1 or WP_067304644.1 or WP_067313692.1 | -
Phosphatidylethanolamine transport via ABC system (n-C18:0, periplasm) | ATP [cytosol] + H2O [cytosol] + Phosphatidylethanolamine (dioctadecanoyl, n-C18:0) [cytosol] -> ADP [cytosol] + H+ [cytosol] + Phosphate [cytosol] + Phosphatidylethanolamine (dioctadecanoyl, n-C18:0) [periplasm] | several | - | WP_067304327.1 or WP_067304644.1 or WP_067313692.1 | -
Phosphatidylethanolamine transport via ABC system (n-C18:1, periplasm) | ATP [cytosol] + H2O [cytosol] + Phosphatidylethanolamine (dioctadec-11-enoyl, n-C18:1) [cytosol] -> ADP [cytosol] + H+ [cytosol] + Phosphate [cytosol] + Phosphatidylethanolamine (dioctadec-11-enoyl, n-C18:1) [periplasm] | several | - | WP_067304327.1 or WP_067304644.1 or WP_067313692.1 | -
Phosphatidylglycerol transport via ABC system (n-C12:0, periplasm) | ATP [cytosol] + H2O [cytosol] + Phosphatidylglycerol (didodecanoyl, n-C12:0) [cytosol] -> ADP [cytosol] + H+ [cytosol] + Phosphate [cytosol] + Phosphatidylglycerol (didodecanoyl, n-C12:0) [periplasm] | several | - | WP_067304327.1 or WP_067304644.1 | -
Phosphatidylglycerol transport via ABC system (n-C14:0, periplasm) | ATP [cytosol] + H2O [cytosol] + Phosphatidylglycerol (ditetradecanoyl, n-C14:0) [cytosol] -> ADP [cytosol] + H+ [cytosol] + Phosphate [cytosol] + Phosphatidylglycerol (ditetradecanoyl, n-C14:0) [periplasm] | several | - | WP_067304327.1 or WP_067304644.1 | -
Phosphatidylglycerol transport via ABC system (n-C14:1, periplasm) | ATP [cytosol] + H2O [cytosol] + Phosphatidylglycerol (ditetradec-7-enoyl, n-C14:1) [cytosol] -> ADP [cytosol] + H+ [cytosol] + Phosphate [cytosol] + Phosphatidylglycerol (ditetradec-7-enoyl, n-C14:1) [periplasm] | several | - | WP_067304327.1 or WP_067304644.1 | -
Phosphatidylglycerol transport via ABC system (n-C16:0, periplasm) | ATP [cytosol] + H2O [cytosol] + Phosphatidylglycerol (dihexadecanoyl, n-C16:0) [cytosol] -> ADP [cytosol] + H+ [cytosol] + Phosphate [cytosol] + Phosphatidylglycerol (dihexadecanoyl, n-C16:0) [periplasm] | several | - | WP_067304327.1 or WP_067304644.1 | -
Phosphatidylglycerol transport via ABC system (n-C16:1, periplasm) | ATP [cytosol] + H2O [cytosol] + Phosphatidylglycerol (dihexadec-9-enoyl, n-C16:1) [cytosol] -> ADP [cytosol] + H+ [cytosol] + Phosphate [cytosol] + Phosphatidylglycerol (dihexadec-9-enoyl, n-C16:1) [periplasm] | several | - | WP_067304327.1 or WP_067304644.1 | -
Phosphatidylglycerol transport via ABC system (n-C18:0, periplasm) | ATP [cytosol] + H2O [cytosol] + Phosphatidylglycerol (dioctadecanoyl, n-C18:0) [cytosol] -> ADP [cytosol] + H+ [cytosol] + Phosphate [cytosol] + Phosphatidylglycerol (dioctadecanoyl, n-C18:0) [periplasm] | several | - | WP_067304327.1 or WP_067304644.1 | -
Phosphatidylglycerol transport via ABC system (n-C18:1, periplasm) | ATP [cytosol] + H2O [cytosol] + Phosphatidylglycerol (dioctadec-11-enoyl, n-C18:1) [cytosol] -> ADP [cytosol] + H+ [cytosol] + Phosphate [cytosol] + Phosphatidylglycerol (dioctadec-11-enoyl, n-C18:1) [periplasm] | several | - | WP_067304327.1 or WP_067304644.1 | -
Phosphatidylglycerophosphate transport via ABC system (n-C16:0, periplasm) | ATP [cytosol] + H2O [cytosol] + Phosphatidylglycerophosphate (dihexadecanoyl, n-C16:0) [cytosol] -> ADP [cytosol] + H+ [cytosol] + Phosphate [cytosol] + Phosphatidylglycerophosphate (dihexadecanoyl, n-C16:0) [periplasm] | several | - | WP_067304327.1 or WP_067304644.1 or WP_067313692.1 | -
Protoheme transport via ABC system (periplasm) | ATP [cytosol] + H2O [cytosol] + Protoheme [cytosol] -> ADP [cytosol] + H+ [cytosol] + Phosphate [cytosol] + Protoheme [periplasm] | several | 3.6.3.41 | WP_067301065.1 and WP_067307821.1 and WP_084261289.1 | -
Inorganic diphosphatase (one proton translocation) (periplasm) | H2O [cytosol] + Diphosphate [cytosol] -> 2 Phosphate [cytosol] + H+ [periplasm] | several | 3.6.1.1 | WP_067300365.1 | -
H+/Propionate symporter (periplasm) | H+ [periplasm] + Propionate (n-C3:0) [periplasm] -> H+ [cytosol] + Propionate (n-C3:0) [cytosol] | several | - | WP_067310434.1 | -
Na+/Propionate symporter (periplasm) | Sodium [periplasm] + Propionate (n-C3:0) [periplasm] -> Sodium [cytosol] + Propionate (n-C3:0) [cytosol] | several | - | WP_067310434.1 | -
L-Prolinylglycine (Pro-Gly) transport via ABC system (periplasm) | ATP [cytosol] + H2O [cytosol] + L-Prolinylglycine [periplasm] -> ADP [cytosol] + H+ [cytosol] + Phosphate [cytosol] + L-Prolinylglycine [cytosol] | several | - | (WP_067308141.1 and WP_067309779.1 and WP_067312654.1 and WP_089004136.1 and WP_089004152.1) or (WP_067308141.1 and WP_067312654.1 and WP_067313216.1 and WP_089004136.1 and WP_089004152.1) | -
Pyruvate transport via sodium symport | Sodium [periplasm] + Pyruvate [periplasm] -> Sodium [cytosol] + Pyruvate [cytosol] | several | - | WP_067310434.1 | -
D-ribose transport via ABC system (periplasm) | ATP [cytosol] + H2O [cytosol] + D-Ribose [periplasm] -> ADP [cytosol] + H+ [cytosol] + Phosphate [cytosol] + D-Ribose [cytosol] | several | 3.6.3.17 | WP_067312946.1 or (WP_067305753.1 and WP_067305756.1 and WP_089004270.1) or (WP_067305756.1 and WP_067309551.1 and WP_089004270.1) or (WP_067305750.1 and WP_067305753.1 and WP_067305756.1 and WP_089004270.1) | -
Salmochelin S4 transport via ABC system periplasm | ATP [cytosol] + H2O [cytosol] + Salmochelin-S4 [cytosol] -> ADP [cytosol] + H+ [cytosol] + Phosphate [cytosol] + Salmochelin-S4 [periplasm] | several | - | WP_067313712.1 | -
Sulfoacetate transport via ABC system (periplasm) | ATP [cytosol] + H2O [cytosol] + Sulfoacetate [periplasm] -> ADP [cytosol] + H+ [cytosol] + Phosphate [cytosol] + Sulfoacetate [cytosol] | several | - | (WP_067308507.1 and WP_067308513.1 and WP_067313330.1) or (WP_067312226.1 and WP_067312229.1 and WP_089003853.1) | -
D Tartrate facilitated transport periplasm | D-tartrate [periplasm] <-> D-tartrate [cytosol] | several | - | - | -
Taurine transport via ABC system (periplasm) | ATP [cytosol] + H2O [cytosol] + Taurine [periplasm] -> ADP [cytosol] + H+ [cytosol] + Phosphate [cytosol] + Taurine [cytosol] | several | 3.6.3.36 | (WP_067306358.1 and WP_084261229.1 and WP_084261230.1) or (WP_067308507.1 and WP_067308513.1 and WP_067313330.1) or (WP_067312226.1 and WP_067312229.1 and WP_089003853.1) or (WP_067312229.1 and WP_084261438.1 and WP_089003853.1) | -
L-tyrosine reversible transport via proton symport (periplasm) | H+ [periplasm] + L-Tyrosine [periplasm] <-> H+ [cytosol] + L-Tyrosine [cytosol] | several | - | WP_067312713.1 | -
Urea transport via facilitate diffusion (periplasm) | Urea [periplasm] <-> Urea [cytosol] | several | - | - | -
Vanillateproton symport transport | H+ [periplasm] + Vanillate [periplasm] <-> H+ [cytosol] + Vanillate [cytosol] | several | - | WP_067305950.1 | -
L-arabinose transport via proton symport (periplasm) | L-Arabinose [periplasm] + H+ [periplasm] <-> L-Arabinose [cytosol] + H+ [cytosol] | several | - | WP_067311871.1 or WP_067314349.1 | -
L-arabinose transport via proton antiport (periplasm) | L-Arabinose [cytosol] + H+ [periplasm] -> H+ [cytosol] + L-Arabinose [periplasm] | several | - | WP_084261237.1 | -
Arsenate reversible transport via symport (periplasm) | H+ [periplasm] + Arsenate [periplasm] <-> Arsenate [cytosol] + H+ [cytosol] | several | - | WP_067311401.1 | -
Arsenate transporter via sodium antiport (periplasm) | Arsenate [cytosol] + Sodium [periplasm] -> Sodium [cytosol] + Arsenate [periplasm] | several | - | - | -
L-cysteine uptake via ABC system (periplasm) | ATP [cytosol] + H2O [cytosol] + L-Cysteine [periplasm] -> ADP [cytosol] + L-Cysteine [cytosol] + H+ [cytosol] + Phosphate [cytosol] | several | 3.6.3.21 | WP_067305127.1 and WP_067305129.1 and WP_067305132.1 | -
L-cysteine export via facilitated transport | L-Cysteine [cytosol] -> L-Cysteine [periplasm] | several | - | WP_067309902.1 | -
D-arabinose transport via proton symport (periplasm) | H+ [periplasm] + D Arabinose [periplasm] -> H+ [cytosol] + D Arabinose [cytosol] | several | - | WP_067311871.1 | -
D-arabinose transport via proton antiport (periplasm) | H+ [periplasm] + D Arabinose [cytosol] -> H+ [cytosol] + D Arabinose [periplasm] | several | - | WP_067305744.1 or WP_084261237.1 | -
Glutathione export via ABC system (cytoplasm to periplasm) | ATP [cytosol] + Reduced glutathione [cytosol] + H2O [cytosol] -> ADP [cytosol] + H+ [cytosol] + Phosphate [cytosol] + Reduced glutathione [periplasm] | several | - | WP_084261055.1 | -
Reduced glutathione via ABC system (periplasm) | ATP [cytosol] + H2O [cytosol] + Reduced glutathione [periplasm] -> ADP [cytosol] + Reduced glutathione [cytosol] + H+ [cytosol] + Phosphate [cytosol] | several | - | (WP_067302314.1 and WP_067309637.1 and WP_067309943.1 and WP_067312654.1) or (WP_067302314.1 and WP_067309943.1 and WP_067312652.1 and WP_067312654.1) or (WP_067309637.1 and WP_067309943.1 and WP_067312654.1 and WP_084261362.1) or (WP_067309943.1 and WP_067312652.1 and WP_067312654.1 and WP_084261362.1) | -
L-lysine transport via ABC system (periplasm) | ATP [cytosol] + H2O [cytosol] + L-Lysine [periplasm] -> ADP [cytosol] + H+ [cytosol] + L-Lysine [cytosol] + Phosphate [cytosol] | several | 3.6.3.21 | WP_067305127.1 and WP_067314357.1 | -
L-lysine transport out via proton antiport (cytoplasm to periplasm) | L-Lysine [cytosol] + H+ [periplasm] -> H+ [cytosol] + L-Lysine [periplasm] | several | - | WP_067308768.1 | -
Melibiose transport in via symport (periplasm) | H+ [periplasm] + Melibiose [periplasm] -> H+ [cytosol] + Melibiose [cytosol] | several | - | - | -
Melibiose transport in via antiport (periplasm) | Melibiose [cytosol] + H+ [periplasm] -> H+ [cytosol] + Melibiose [periplasm] | several | - | WP_084261237.1 | -
L-threonine efflux transport via proton antiport (periplasm) | L-Threonine [cytosol] + H+ [periplasm] -> H+ [cytosol] + L-Threonine [periplasm] | several | - | WP_084261225.1 | -
L-threonine reversible transport via proton symport (periplasm) | H+ [periplasm] + L-Threonine [periplasm] <-> H+ [cytosol] + L-Threonine [cytosol] | several | - | - | -

Genes: WP_084261381.1, WP_067310434.1, WP_067308141.1, WP_067309779.1, WP_067312654.1, WP_089004136.1, WP_089004152.1, WP_067313216.1, WP_067311871.1, WP_067314349.1, WP_084261237.1, WP_067305127.1, WP_067314357.1, WP_067311401.1, WP_067304923.1, WP_067308507.1, WP_067308513.1, WP_067313330.1, WP_067312226.1, WP_067312229.1, WP_089003853.1, WP_067307897.1, WP_067307900.1, WP_067307966.1, WP_067305129.1, WP_067305132.1, WP_067309902.1, WP_067305744.1, WP_067306358.1, WP_084261229.1, WP_084261230.1, WP_084261438.1, WP_067314171.1, WP_067313712.1, WP_067312531.1, WP_067305756.1, WP_067309551.1, WP_089004270.1, WP_067305750.1, WP_067305753.1, WP_067302994.1, WP_089004023.1, WP_084261055.1, WP_067302314.1, WP_067309637.1, WP_067309943.1, WP_067312652.1, WP_084261362.1, WP_067312728.1, WP_067302962.1, WP_067308768.1, WP_067304327.1, WP_067304644.1, WP_067313692.1, WP_067301065.1, WP_067307821.1, WP_084261289.1, WP_067300365.1, WP_067312946.1, WP_084261225.1, WP_067312713.1, WP_067305950.1